Organism: Carica papaya
Source: PapayaCyc enzyme list, placed on PMN pathways by enzyme name (computationally predicted pathway/genome database)

Steps:
1. a CDP-diacylglycerol + myo-inositol => a 1-phosphatidyl-1D-myo-inositol + CMP + H+ (EC 2.7.8.11)
   enzyme: phosphatidylinositol synthase, encoded by EVM.TU.SUPERCONTIG_37.130
2. a 1-phosphatidyl-1D-myo-inositol + ATP => a 1-phosphatidyl-1D-myo-inositol 4-phosphate + ADP + H+ (EC 2.7.1.67)
   enzyme: phosphatidylinositol 4-kinase, encoded by EVM.TU.SUPERCONTIG_289.7, EVM.TU.SUPERCONTIG_3.222, EVM.TU.SUPERCONTIG_3.223, EVM.TU.SUPERCONTIG_3.78, EVM.TU.SUPERCONTIG_3.81, EVM.TU.SUPERCONTIG_42.143, EVM.TU.SUPERCONTIG_96.21, EVM.TU.SUPERCONTIG_1.172, EVM.TU.SUPERCONTIG_62.125, EVM.TU.SUPERCONTIG_62.126, EVM.TU.SUPERCONTIG_14.244, EVM.TU.SUPERCONTIG_79.17
3. a 1-phosphatidyl-1D-myo-inositol 4-phosphate + ATP => a 1-phosphatidyl-1D-myo-inositol 4,5-bisphosphate + ADP + H+ (EC 2.7.1.68)
   enzyme: phosphatidylinositol 4 phosphate 5 kinase, encoded by EVM.TU.SUPERCONTIG_36.34, EVM.TU.SUPERCONTIG_36.6, EVM.TU.SUPERCONTIG_3815.3, EVM.TU.SUPERCONTIG_5.158, EVM.TU.SUPERCONTIG_5.160, EVM.TU.SUPERCONTIG_5.172, EVM.TU.SUPERCONTIG_52.80, evm.TU.contig_37539, evm.TU.contig_41748, evm.TU.contig_42832, evm.TU.contig_45399, EVM.TU.SUPERCONTIG_184.6
4. a 1-phosphatidyl-1D-myo-inositol 5-phosphate + ATP => a 1-phosphatidyl-1D-myo-inositol 4,5-bisphosphate + ADP + H+ (EC 2.7.1.149)
   no enzyme is linked to this step in the database
5. a 1-phosphatidyl-1D-myo-inositol 4,5-bisphosphate + H2O => a 1,2-diacyl-sn-glycerol + D-myo-inositol (1,4,5)-trisphosphate + H+ (EC 3.1.4.11)
   enzyme: 1-phosphatidylinositol-4,5-bisphosphate phosphodiesterase, encoded by EVM.TU.SUPERCONTIG_112.10, EVM.TU.SUPERCONTIG_112.11, EVM.TU.SUPERCONTIG_112.14, EVM.TU.SUPERCONTIG_112.16, EVM.TU.SUPERCONTIG_112.19, EVM.TU.SUPERCONTIG_112.20, EVM.TU.SUPERCONTIG_112.21, EVM.TU.SUPERCONTIG_112.22, EVM.TU.SUPERCONTIG_112.23, EVM.TU.SUPERCONTIG_19.174
   follows step 3

Genes (35): EVM.TU.SUPERCONTIG_37.130, EVM.TU.SUPERCONTIG_289.7, EVM.TU.SUPERCONTIG_3.222, EVM.TU.SUPERCONTIG_3.223, EVM.TU.SUPERCONTIG_3.78, EVM.TU.SUPERCONTIG_3.81, EVM.TU.SUPERCONTIG_42.143, EVM.TU.SUPERCONTIG_96.21, EVM.TU.SUPERCONTIG_1.172, EVM.TU.SUPERCONTIG_62.125, EVM.TU.SUPERCONTIG_62.126, EVM.TU.SUPERCONTIG_14.244, EVM.TU.SUPERCONTIG_79.17, EVM.TU.SUPERCONTIG_36.34, EVM.TU.SUPERCONTIG_36.6, EVM.TU.SUPERCONTIG_3815.3, EVM.TU.SUPERCONTIG_5.158, EVM.TU.SUPERCONTIG_5.160, EVM.TU.SUPERCONTIG_5.172, EVM.TU.SUPERCONTIG_52.80, evm.TU.contig_37539, evm.TU.contig_41748, evm.TU.contig_42832, evm.TU.contig_45399, EVM.TU.SUPERCONTIG_184.6, EVM.TU.SUPERCONTIG_112.10, EVM.TU.SUPERCONTIG_112.11, EVM.TU.SUPERCONTIG_112.14, EVM.TU.SUPERCONTIG_112.16, EVM.TU.SUPERCONTIG_112.19, EVM.TU.SUPERCONTIG_112.20, EVM.TU.SUPERCONTIG_112.21, EVM.TU.SUPERCONTIG_112.22, EVM.TU.SUPERCONTIG_112.23, EVM.TU.SUPERCONTIG_19.174

Pathway name: D-myo-inositol (1,4,5)-trisphosphate biosynthesis

Identifier: PWY-6351
Synonyms: IP3 biosynthesis
Pathway class: Cyclitol Biosynthesis
Linked pathways: D-myo-inositol (1,4,5)-trisphosphate -> D-myo-inositol (1,3,4)-trisphosphate biosynthesis; myo-inositol -> myo-inositol biosynthesis
Evidence in the reference record: computational

Summary (from the reference record of this pathway):
General Background myo-Inositol-containing phospholipids play an important role in the control of cellular functions within eukaryotic cells, being part of the intracellular signal transductions pathways from various regulators, including hormones, neurotransmitters, growth factors, and serum [PMID 164246]. When these regulators interact with their receptors in cell membranes, they induce the hydrolysis of certain phosphoinositides to produce second messenger molecules. A particularly important reaction is the cleavage of 1-phosphatidyl-1D-myo-inositol 4,5-bisphosphate, which produces two important secondary messaengers. One of the cleavage products, D-myo-inositol (1,4,5)-trisphosphate, mobilizes Ca2+ ions from intracellular vesicular stores [PMID 6605482, 6146314] while the other product, 1,2-diacyl-sn-glycerol, activates protein kinase C [PMID 438153, 6232463], resulting in a variety of biochemical and pharmacological responses. The second messengers derived from inositol phospholipids are crucial for initiation of cellular activation, proliferation, differentiation and apoptosis. Variability in the sensitivity of individual receptors to D-myo-inositol (1,4,5)-trisphosphate is a key factor that determines whether transient fluxes of Ca2+ release are destined to remain a localized phenomenon, or instead are recruited to produce calcium waves that sweep across the cell. About This Pathway Phosphatidylinositol is synthesized from CDP-diacylglycerol and myo-inositol by phosphatidylinositol synthase. This compound can be phosphorylated by several kinases. In this pathway, it is converted by phosphatidylinositol 4-kinase enzymes to phosphatidylinositol 4-phosphate, which is phosphorylated again by phosphatidylinositol-4-phosphate 5-kinases to form phosphatidylinositol 4,5-bisphosphate. Even though it has been shown that phosphatidylinositol 4,5-bisphosphate is also synthesized from phosphatidylinositol 5-phosphate [PMID 9367159], it is generally accepted that the majority of the phosphatidylinositol 4,5-bisphosphate in mammalian cells comes from phosphatidylinositol 4-phosphate phosphorylation [PMID 12897244]. The last step in this pathway, which is the most important, is catalyzed by phospholipase C enzymes. These enzymes, acting in response to receptor activation, cleave phosphatidylinositol-4,5-bisphosphate to 1,2-diacylglycerol (DAG) and D-myo-inositol (1,4,5)-trisphosphate (IP3). This signal transduction pathway is common to all eukaryotes, and these enzymes are found from yeast to mammals [PMID 4301226]. However, while yeast only have one or two isoform for each enzyme, mammals have very many isoforms (not all of which are presented here) that are expressed in different tissues and under different circumstances. The presence of so many isoforms enables the transducton of multiple signals without interference in complex networks of signaling cascades that are not yet well understood [PMID 18341203]. For example, humans have at least four isoforms of phosphatidylinositol 4-kinase, four isoforms of phosphatidylinositol-4-phosphate 5-kinase, and eleven isoforms of phospholipase C enzymes that belong to at least six distinct classes [PMID 11395409, 12117804, 17895620].
